One subsystem of 2740518.4 (emmamglass/ProbioticsAndWomensHealth), a genome-scale metabolic model of Pseudomonas faucium: 28 reactions and 83 genes.
The model file names no subsystems; reactions are grouped by the subsystem or pathway that their identifiers have in BiGG, VMH, KEGG or MetaCyc, so a group may be only a fragment of its pathway.
Gene identifiers with a prefix, such as psv:PVLB_25430, appear to be sequence matches in KEGG and can belong to other species.

1. Enzyme N6-(Dihydrolipoyl)Lysine:Nad+ Oxidoreductase; Dihydrolipoyl Dehydrogenase, EC 1.8.1.4
   Dihydrolipoamide-E + NAD <=> Enzyme N6-(lipoyl)lysine + NADH + H+  (cytosol)
   Genes: psv:PVLB_25430 or ppg:PputGB1_3758 or ppj:RK21_00692

2. ATP:alpha-D-glucose 6-phosphotransferase, EC 2.7.1.1, 2.7.1.2
   ATP + ALPHA-D-GLUCOSE <=> 6-O-phosphonato-alpha-D-glucopyranose + ADP + H+  (cytosol)
   Genes: ppg:PputGB1_1010 or rgu:A4W93_04245 or upv:EJN92_03410 or upi:EJG51_007175

3. RXN-6182, EC 5.3.1.9
   6-O-phosphonato-alpha-D-glucopyranose <=> 6-O-phosphonato-beta-D-fructofuranose  (cytosol)
   Genes: ppw:PputW619_0732 or vei:Veis_4222

4. D-fructose 1,6-diphosphatase, EC 3.1.3.11
   1,6-di-O-phosphonato-beta-D-fructofuranose + H2O <=> Phosphate + 6-O-phosphonato-beta-D-fructofuranose  (cytosol)
   Genes: ppw:PputW619_0423

5. Glucokinase, EC 2.7.1.1, 2.7.1.2
   ATP + beta-D-Glucose <=> beta-D-Glucose 6-phosphate + ADP + H+  (cytosol)
   Genes: ppg:PputGB1_1010 or rgu:A4W93_04245 or upv:EJN92_03410 or upi:EJG51_007175

6. Glucose-6-Phosphate Isomerase, EC 5.1.3.15, 5.3.1.9
   D-glucose-6-phosphate <=> beta-D-Glucose 6-phosphate  (cytosol)
   Genes: ppw:PputW619_0732 or haa:A5892_05930 or xsa:SB85_13350 or sacz:AOT14_00440 or vei:Veis_4222 or splb:SFPGR_17730 or ppj:RK21_04968

7. Glucose-6-Phosphate Isomerase, EC 5.3.1.9
   beta-D-Glucose 6-phosphate <=> D-fructose-6-phosphate  (cytosol)
   Genes: ppw:PputW619_0732 or vei:Veis_4222

8. ALCOHOL-DEHYDROG-RXN, EC 1.1.1.1, 1.1.1.71
   Ethanol + NAD <=> NADH + H+ + Acetaldehyde  (cytosol)
   Genes: cpra:CPter91_4523 or carg:RSJ17_17045 or dar:Daro_1348 or pmos:O165_017245 or ppw:PputW619_2066 or shum:STHU_33500 or msg:MSMEI_6651 or bxe:Bxe_C1266 or rpe:RPE_2019 or cnc:CNE_1c17820 or atu:Atu1595 or bpt:Bpet3517 or bul:BW21_1944

9. Aldehyde Dehydrogenase, Putative / Antiquitin, Putative, EC 1.2.1.3, 1.2.1.4, 1.2.1.5
   H2O + NADP + Acetaldehyde <=> NADPH + Acetate + 2 H+  (cytosol)
   Genes: ppw:PputW619_0597

10. Acetyl-Coa Synthetase, EC 6.2.1.1
   ATP + CoA + Acetate => PPi + AMP + Acetyl-CoA + H+  (cytosol)
   Genes: hyb:Q5W_03760 or ppw:PputW619_3776 or ppt:PPS_1825 or mtai:Mtai_v1c16740 or palk:PSAKL28_38280 or pmos:O165_015775 or ppx:T1E_0628 or ppuh:B479_19045 or pst:PSPTO_1825

11. DIHYDLIPACETRANS-RXN, EC 2.3.1.12
   Acetyl-CoA + Dihydrolipoamide <=> S-Acetyldihydrolipoamide + CoA  (cytosol)
   Genes: ppj:RK21_04682 or noh:G5V57_30820 or dgi:Desgi_4178

12. 2-(alpha-Hydroxyethyl)thiamine diphosphate:lipoamide, EC 1.2.4.1
   Lipoamide + 2-Hydroxyethyl-ThPP <=> TPP + S-Acetyldihydrolipoamide  (cytosol)
   Genes: ppu:PP_0339

13. pyruvate dehydrogenase E1 component alpha subunit, EC 1.2.4.1, 2.2.1.6, 4.1.1.1
   Pyruvate + TPP + H+ => CO2 + 2-Hydroxyethyl-ThPP  (cytosol)
   Genes: ppuh:B479_22735 or ppw:PputW619_1035 or ppu:PP_4679 or bcm:Bcenmc03_6968 or ppu:PP_0339 or psv:PVLB_26092 or ppg:PputGB1_2127 or psec:CCOS191_1485 or ppw:PputW619_1174 or rub:GBA63_11955

14. Acetate--Coa Ligase (Adp-Forming), EC 6.2.1.13
   ATP + CoA + Acetate <=> ADP + Phosphate + Acetyl-CoA  (cytosol)
   Genes: mez:Mtc_1391 or ttd:A3L14_09510

15. Aldehyde Dehydrogenase, Putative (Aldh), EC 1.2.1.3, 1.2.1.5
   H2O + NAD + Acetaldehyde <=> NADH + Acetate + 2 H+  (cytosol)
   Genes: ppu:PP_5258 or palk:PSAKL28_23970 or bxe:Bxe_A0172 or care:LT85_0521 or cnc:CNE_BB1p05400 or rfr:Rfer_1025

16. Phosphoglucomutase, EC 5.4.2.2, 5.4.2.5
   Glucose-1-phosphate <=> D-glucose-6-phosphate  (cytosol)
   Genes: ppw:PputW619_0183 or salx:SALLE_v1c03860 or ppw:PputW619_2971

17. Itp:Oxaloacetate Carboxy-Lyase (Adding Itp; Phosphoenolpyruvate-Forming), EC 4.1.1.32
   Oxaloacetate + ITP => CO2 + Phosphoenolpyruvate + IDP  (cytosol)
   Genes: tbz:BK011_03200

18. ATP:pyruvate 2-O-phosphotransferase, EC 2.7.1.40
   ADP + Phosphoenolpyruvate + H+ <=> ATP + Pyruvate  (cytosol)
   Genes: ppw:PputW619_1002 or ppu:PP_4301

19. 14-3-2-protein, EC 4.2.1.11
   2-Phospho-D-glycerate <=> H2O + Phosphoenolpyruvate  (cytosol)
   Genes: ppu:PP_1612 or pfla:Pflav_081640

20. Gtp:Oxaloacetate Carboxy-Lyase (Adding Gtp;Phosphoenolpyruvate-Forming), EC 4.1.1.32
   Oxaloacetate + GTP <=> CO2 + GDP + Phosphoenolpyruvate  (cytosol)
   Genes: tbz:BK011_03200

21. ATP:oxaloacetate carboxy-lyase (transphosphorylating), EC 4.1.1.49
   ATP + Oxaloacetate <=> ADP + CO2 + Phosphoenolpyruvate  (cytosol)
   Genes: psv:PVLB_24300

22. Ethanol:Cytochrome C Oxidoreductase, EC 1.1.2.8
   Pyrroloquinoline-quinone + Ethanol => Acetaldehyde + PQQH2  (cytosol)
   Genes: dge:Dgeo_1149

23. 1,6-Diphosphofructose aldolase, EC 4.1.2.13
   1,6-di-O-phosphonato-beta-D-fructofuranose <=> Glycerone-phosphate + Glyceraldehyde3-phosphate  (cytosol)
   Genes: ppw:PputW619_0506

24. Triosephosphate Isomerase, EC 5.3.1.1
   Glyceraldehyde3-phosphate <=> Glycerone-phosphate  (cytosol)
   Genes: psv:PVLB_03505 or acia:SE86_07320

25. 3-phosphoglyceraldehyde dehydrogenase, EC 1.2.1.12, 1.2.1.59
   NAD + Phosphate + Glyceraldehyde3-phosphate <=> NADH + H+ + 1,3-Bisphospho-D-glycerate  (cytosol)
   Genes: pput:L483_07990 or ppg:PputGB1_1008 or xyk:GT347_12830

26. 3-PGK, EC 2.7.2.3
   ATP + 3-Phosphoglycerate <=> 1,3-Bisphospho-D-glycerate + ADP  (cytosol)
   Genes: dsd:GD606_04755 or pmon:X969_23735

27. D-glyceraldehyde 3-phosphate:NADP+ oxidoreductase, EC 1.2.1.9
   H2O + NADP + Glyceraldehyde3-phosphate <=> NADPH + 2 H+ + 3-Phosphoglycerate  (cytosol)
   Genes: pen:PSEEN2956

28. 2-Phospho-D-glycerate 2,3-phosphomutase, EC 5.4.2.1, 5.4.2.11, 5.4.2.12
   3-Phosphoglycerate <=> 2-Phospho-D-glycerate  (cytosol)
   Genes: hpel:HZS54_02680 or ppt:PPS_4902 or mtp:Mthe_0987 or myl:C3E77_04890 or ppz:H045_18970

Subsystem: Glycolysis / Gluconeogenesis